L-lysine biosynthesis via DAP pathway in Pedobacter caeni

Class: Amino-acid biosynthesis. Proteins placed by automatic annotation (unreviewed entries).

Sub-pathway: (S)-tetrahydrodipicolinate from L-aspartate
Step 1 of 4: aspartate kinase (EC 2.7.2.4). Genes: SAMN04488522_10130 (A0A1M4T056), SAMN04488522_1021352 (A0A1M5BTV1)
  L-aspartate + ATP = 4-phospho-L-aspartate + ADP [RHEA:23776]
Step 1 of 4: aspartate kinase (EC 2.7.2.4); homoserine dehydrogenase (EC 1.1.1.3). Genes: SAMN04488522_108223 (A0A1M5NPG8)
  L-aspartate + ATP = 4-phospho-L-aspartate + ADP [RHEA:23776]
  L-homoserine + NADP(+) = L-aspartate 4-semialdehyde + NADPH + H(+) [RHEA:15761]
  L-homoserine + NAD(+) = L-aspartate 4-semialdehyde + NADH + H(+) [RHEA:15757]
Step 2 of 4: aspartate-semialdehyde dehydrogenase (EC 1.2.1.11). Genes: asd (SAMN04488522_10864, A0A1M5NBH1)
  L-aspartate 4-semialdehyde + phosphate + NADP(+) = 4-phospho-L-aspartate + NADPH + H(+) [RHEA:24284]
Step 3 of 4: 4-hydroxy-tetrahydrodipicolinate synthase (EC 4.3.3.7). Genes: dapA (SAMN04488522_102336, A0A1M4ZI27)
  L-aspartate 4-semialdehyde + pyruvate = (2S,4S)-4-hydroxy-2,3,4,5-tetrahydrodipicolinate + H2O + H(+) [RHEA:34171]
Step 4 of 4: 4-hydroxy-tetrahydrodipicolinate reductase (EC 1.17.1.8). Genes: dapB (SAMN04488522_10238, A0A1M4YSH4)
  (S)-2,3,4,5-tetrahydrodipicolinate + NAD(+) + H2O = (2S,4S)-4-hydroxy-2,3,4,5-tetrahydrodipicolinate + NADH + H(+) [RHEA:35323]
  (S)-2,3,4,5-tetrahydrodipicolinate + NADP(+) + H2O = (2S,4S)-4-hydroxy-2,3,4,5-tetrahydrodipicolinate + NADPH + H(+) [RHEA:35331]

Sub-pathway: DL-2,6-diaminopimelate from LL-2,6-diaminopimelate
Step 1 of 1: diaminopimelate epimerase (EC 5.1.1.7). Genes: dapF (SAMN04488522_103108, A0A1M5D7L7)
  (2S,6S)-2,6-diaminopimelate = meso-2,6-diaminopimelate [RHEA:15393]

Sub-pathway: L-lysine from DL-2,6-diaminopimelate
Step 1 of 1: diaminopimelate decarboxylase (EC 4.1.1.20). Genes: lysA (SAMN04488522_10132, A0A1M4SZW3)
  meso-2,6-diaminopimelate + H(+) = L-lysine + CO2 [RHEA:15101]
